L-tryptophan biosynthesis in Cryptosporidium parvum Iowa II

Class: Amino-acid biosynthesis. Proteins placed by automatic annotation (unreviewed entries).

Sub-pathway: L-tryptophan from chorismate
Step 5 of 5: tryptophan synthase (EC 4.2.1.20). Genes: cgd5_4560 (Q5CPD7)
  (1S,2R)-1-C-(indol-3-yl)glycerol 3-phosphate + L-serine = D-glyceraldehyde 3-phosphate + L-tryptophan + H2O [RHEA:10532]
